Urea degradation in Kangsaoukella pontilimi

Class: Nitrogen metabolism. Proteins placed by automatic annotation (unreviewed entries).

Sub-pathway: CO(2) and NH(3) from urea (urease route)
Step 1 of 1: urease (EC 3.5.1.5). Genes: ureC (GQ651_07600, A0A7C9IG73), ureB (GQ651_07615, A0A7C9INZ8), ureA (GQ651_07625, A0A7C9MDE5)
  urea + 2 H2O + H(+) = hydrogencarbonate + 2 NH4(+) [RHEA:20557]
